Organism: Gymnodinialimonas ceratoperidinii J12C1-MA-4, genome GCF_019297855.1 (Alphaproteobacteria); 4 of 4 orthologous groups of one pathway present.

- SerA, Phosphoglycerate dehydrogenase (COG0111; EC 1.1.1.95): KYE46_RS02000 (WP_219003119.1, 531 aa), KYE46_RS04685 (WP_219003811.1, 313 aa)
  (2R)-3-phosphoglycerate + NAD(+) = 3-phosphooxypyruvate + NADH + H(+)
- SerC, Phosphoserine aminotransferase (COG1932; EC 2.6.1.52): KYE46_RS01995 (WP_219003118.1, 385 aa)
  (1) O-phospho-L-serine + 2-oxoglutarate = 3-phosphooxypyruvate + L-glutamate. (2) 4-(phosphooxy)-L-threonine + 2-oxoglutarate = (R)-3-hydroxy-2-oxo-4-phosphooxybutanoate + L-glutamate
- SerB, Phosphoserine phosphatase (COG0560; EC 3.1.3.3): KYE46_RS01975 (WP_219003114.1, 291 aa), KYE46_RS08305 (WP_247716958.1, 496 aa)
  (1) O-phospho-L-serine + H2O = L-serine + phosphate. (2) O-phospho-D-serine + H2O = D-serine + phosphate
- GlyA, Glycine/serine hydroxymethyltransferase (COG0112; EC 2.1.2.1): KYE46_RS07450 (WP_219004608.1, 431 aa), KYE46_RS09515 (WP_219000389.1, 417 aa)
  (6R)-5,10-methylene-5,6,7,8-tetrahydrofolate + glycine + H2O = (6S)-5,6,7,8-tetrahydrofolate + L-serine

Pathway or system: Serine biosynthesis.
